MapMan bin: Phytohormone action > gibberellin > modification and degradation > gibberellin-A12 hydration enzyme (GAS2)
Species: Brassica napus
Database: MapMan bin assignment (PLAZA 5.0)
Identifier: 11.6.3.3
Parent bin: Phytohormone action > gibberellin > modification and degradation

Genes assigned to this bin (3):
- A04p28070
- A05p09170
- C04p65470
